Psychrobacter_glaciei_A18_bc62__testmultiplegenomes_RAST_fbamodel_SEED_model (TheMEMOLab/SalmonMicrobialGenomeAtlas_SMGA): Lysine degradation
Organism: Psychrobacter glaciei
6 reactions and 5 genes.
The model file names no subsystems; reactions are grouped by the subsystem or pathway that their identifiers have in BiGG, VMH, KEGG or MetaCyc, so a group may be only a fragment of its pathway.

1. L-lysine,NADPH:oxygen oxidoreductase (6-hydroxylating) (rxn00311_c0), EC 1.14.13.59
   NADPH + O2 + L-Lysine → H2O + NADP + N6-Hydroxy-L-lysine  (cytosol_0)
   Genes: Psychrobacter_glaciei_A18_bc62__testmultiplegenomes.RAST.CDS.1118

2. Acetyl-CoA:N6-hydroxy-L-lysine 6-acetyltransferase (rxn02266_c0), EC 2.3.1.102
   Acetyl-CoA + N6-Hydroxy-L-lysine → CoA + N6-Acetyl-N6-hydroxylysine  (cytosol_0)
   Genes: Psychrobacter_glaciei_A18_bc62__testmultiplegenomes.RAST.CDS.1117

3. 6-Amino-2-oxohexanoate cyclation (rxn02916_c0)
   2-Oxo-6-aminocaproate → H2O + H+ + delta1-Piperideine-2-carboxylate  (cytosol_0)
   Genes: unknown gene

4. L-Lysine 2,3-aminomutase (rxn00321_c0), EC 5.4.3.2
   L-Lysine ⇌ L-beta-Lysine  (cytosol_0)
   Genes: Psychrobacter_glaciei_A18_bc62__testmultiplegenomes.RAST.CDS.348

5. L-Pipecolate:oxygen 1,6-oxidoreductase (rxn01580_c0), EC 1.5.3.7
   O2 + L-Pipecolate → H2O2 + H+ + delta1-Piperideine-6-L-carboxylate  (cytosol_0)
   Genes: Psychrobacter_glaciei_A18_bc62__testmultiplegenomes.RAST.CDS.745

6. 5-Aminopentanamide amidohydrolase (rxn01630_c0), EC 3.5.1.30
   H2O + 5-Aminopentanamide → NH3 + 5-Aminopentanoate  (cytosol_0)
   Genes: Psychrobacter_glaciei_A18_bc62__testmultiplegenomes.RAST.CDS.1504